MapMan bin: External stimuli response > temperature > cold response > ICE-CBF cold acclimation transcriptional cascade > transcription factor (ICE1/2)
Species: Lactuca sativa
Database: MapMan bin assignment (PLAZA 5.0)
Identifier: 26.4.3.4.1
Parent bin: External stimuli response > temperature > cold response > ICE-CBF cold acclimation transcriptional cascade

Genes assigned to this bin (3):
- Lsat_1_v5_gn_0_22701
- Lsat_1_v5_gn_1_32261
- Lsat_1_v5_gn_5_10001
